Pentose and glucuronate interconversions - Parasteatoda tepidariorum (common house spider)
KEGG pathway ptep00040
Organism: Parasteatoda tepidariorum (common house spider) (Eukaryotes > Animals > other Arthropods > Chelicerates)
Derived from the reference map by orthology, which does not show that the pathway is active here.
Class: Metabolism > Carbohydrate metabolism

Glucuronate pathway (uronate pathway) (module M00014, partly present)
Step 1: UDP-glucose <=> UDP-glucuronate. UDP-glucose + H2O + 2 NAD+ <=> UDP-glucuronate + 2 NADH + 2 H+ (R00286, EC 1.1.1.22). Catalysed by UDPglucose 6-dehydrogenase: sgl (107450015).
Step 2: UDP-glucuronate <=> beta-D-Glucuronoside. Reaction R01383. No gene is listed for this step.
Step 3: beta-D-Glucuronoside => D-Glucuronate. H2O + beta-D-Glucuronoside <=> D-Glucuronate + Alcohol (R01478, EC 3.2.1.31). Catalysed by beta-glucuronidase: 107451821.
Step 4: D-Glucuronate <=> L-Gulonate. Reaction R01481. No gene is listed for this step.
Step 5: L-Gulonate <=> 3-Dehydro-L-gulonate. L-Gulonate + NAD+ <=> 3-Dehydro-L-gulonate + NADH + H+ (R02640, EC 1.1.1.45). Catalysed by L-gulonate 3-dehydrogenase: 107448274, 107452836, 122273100.
Step 6: 3-Dehydro-L-gulonate <=> L-Xylulose. 3-Dehydro-L-gulonate <=> L-Xylulose + CO2 (R01905, EC 4.1.1.34). Catalysed by dehydro-L-gulonate decarboxylase: 107436548.
Step 7: L-Xylulose <=> Xylitol. Xylitol + NADP+ <=> L-Xylulose + NADPH + H+ (R01904, EC 1.1.1.10). Catalysed by L-xylulose reductase: 107444816, 107444819, 107444820, 107444822, 107444823, 107444824, 107444827, 107445306, 107446634, 107449802, 107449805, 107452573, 107454949, 107456468, 139424784.
Step 8: Xylitol <=> D-Xylulose. Xylitol + NAD+ <=> D-Xylulose + NADH + H+ (R01896, EC 1.1.1.14). Catalysed by L-iditol 2-dehydrogenase: 107436390, 107437139, 107437599, 107448906, 107454095, 107455402.
Step 9: D-Xylulose <=> D-Xylulose 5-phosphate. ATP + D-Xylulose <=> ADP + D-Xylulose 5-phosphate (R01639, EC 2.7.1.17). Catalysed by xylulokinase: 107447906.

Further reactions
* D-Glucose 1-phosphate => UDP-glucose. UTP + D-Glucose 1-phosphate <=> Diphosphate + UDP-glucose (R00289, EC 2.7.7.9). Catalysed by UTP--glucose-1-phosphate uridylyltransferase: UGP (107446318), 107452659.
* D-Xylose => D-Xylonolactone. D-Xylose + NADP+ <=> D-Xylonolactone + NADPH + H+ (R01430, EC 1.1.1.179). Catalysed by dihydrodiol dehydrogenase / D-xylose 1-dehydrogenase (NADP): 107439493, 107455902, 107456420, 122268241.
* D-Ribulose 5-phosphate <=> D-Xylulose 5-phosphate (R01529, EC 5.1.3.1). Catalysed by ribulose-phosphate 3-epimerase: Rpe (107437043).
* D-Ribulose <=> D-Ribulose 5-phosphate. ATP + D-Ribulose <=> ADP + D-Ribulose 5-phosphate (R01526, EC 2.7.1.47). Catalysed by D-ribulokinase: 107442007.
* D-Ribitol 5-phosphate <=> CDP-ribitol. CTP + D-Ribitol 5-phosphate <=> Diphosphate + CDP-ribitol (R02921, EC 2.7.7.40). Catalysed by D-ribitol-5-phosphate cytidylyltransferase: 107450760.
